A KEGG organism pathway
Organism: Streptomyces davaonensis (Prokaryotes > Bacteria > Actinomycetota > Streptomyces)
Genes are placed on KEGG's reference pathway by orthology. The organism may not use every step.

[Reaction sequence 1]
Step 1: Cob(II)yrinate a,c diamide => Adenosyl cobyrinate a,c diamide. 2 ATP + 2 Cob(II)yrinate a,c diamide + [Reduced NADPH---hemoprotein reductase] <=> 2 Triphosphate + 2 Adenosyl cobyrinate a,c diamide + [Oxidized NADPH---hemoprotein reductase] (R12184, EC 2.5.1.17). Catalysed by cob(I)alamin adenosyltransferase: BN159_3031; cob(I)alamin adenosyltransferase: cobA (BN159_6669).
Step 2: Adenosyl cobyrinate a,c diamide => Adenosyl cobyrinate hexaamide. Adenosyl cobyrinate a,c diamide + 4 L-Glutamine + 4 ATP + 4 H2O <=> Adenosyl cobyrinate hexaamide + 4 L-Glutamate + 4 Orthophosphate + 4 ADP (R05225, EC 6.3.5.10). Catalysed by adenosylcobyric acid synthase: cobQ (BN159_6672).
Step 3: Adenosyl cobyrinate hexaamide => Adenosyl cobinamide. ATP + Adenosyl cobyrinate hexaamide + (R)-1-Aminopropan-2-ol <=> ADP + Orthophosphate + Adenosyl cobinamide (R07302, EC 6.3.1.10). Catalysed by adenosylcobinamide-phosphate synthase: cobD (BN159_6673).
Step 4: Adenosyl cobinamide => Adenosyl cobinamide phosphate. Adenosyl cobinamide + ATP <=> Adenosyl cobinamide phosphate + ADP (R05221, EC 2.7.1.156). Catalysed by adenosylcobinamide kinase / adenosylcobinamide-phosphate guanylyltransferase: BN159_6262. Alternatively: Adenosyl cobinamide + GTP <=> Adenosyl cobinamide phosphate + GDP (R06558, EC 2.7.1.156). Catalysed by adenosylcobinamide kinase / adenosylcobinamide-phosphate guanylyltransferase: BN159_6262.
* Alternative to steps 3-4: Adenosyl cobyrinate hexaamide => Adenosyl cobinamide phosphate. Adenosyl cobyrinate hexaamide + D-1-Aminopropan-2-ol O-phosphate + ATP <=> Adenosyl cobinamide phosphate + ADP + Orthophosphate (R06529, EC 6.3.1.10). Catalysed by adenosylcobinamide-phosphate synthase: cobD.
Step 5: Adenosyl cobinamide phosphate => Adenosine-GDP-cobinamide. Adenosyl cobinamide phosphate + GTP <=> Adenosine-GDP-cobinamide + Diphosphate (R05222, EC 2.7.7.62). Catalysed by adenosylcobinamide kinase / adenosylcobinamide-phosphate guanylyltransferase: BN159_6262.
Step 6: New starting compound: Dimethylbenzimidazole => N1-(5-Phospho-alpha-D-ribosyl)-5,6-dimethylbenzimidazole. Nicotinate D-ribonucleotide + Dimethylbenzimidazole <=> Nicotinate + N1-(5-Phospho-alpha-D-ribosyl)-5,6-dimethylbenzimidazole + H+ (R04148, EC 2.4.2.21). Catalysed by nicotinate-nucleotide--dimethylbenzimidazole phosphoribosyltransferase: cobT1 (BN159_1485), BN159_7030, cobT3 (BN159_6260).
Step 7: N1-(5-Phospho-alpha-D-ribosyl)-5,6-dimethylbenzimidazole => alpha-Ribazole. N1-(5-Phospho-alpha-D-ribosyl)-5,6-dimethylbenzimidazole + H2O <=> alpha-Ribazole + Orthophosphate (R04594, EC 3.1.3.73). Catalysed by ribonuclease H / adenosylcobalamin/alpha-ribazole phosphatase: BN159_6099.
Step 8: Adenosine-GDP-cobinamide + alpha-Ribazole => Cobamide coenzyme. Cobamide coenzyme + GMP <=> Adenosine-GDP-cobinamide + alpha-Ribazole (R05223, EC 2.7.8.26). Catalysed by adenosylcobinamide-GDP ribazoletransferase: BN159_6258.

[Reaction sequence 2]
Step 1: L-Glutamyl-tRNA(Glu) => (S)-4-Amino-5-oxopentanoate. L-Glutamyl-tRNA(Glu) + NADPH + H+ <=> (S)-4-Amino-5-oxopentanoate + tRNA(Glu) + NADP+ (R04109, EC 1.2.1.70). Catalysed by glutamyl-tRNA reductase: hemA (BN159_3979).
Step 2: (S)-4-Amino-5-oxopentanoate => 5-Aminolevulinate. 5-Aminolevulinate <=> (S)-4-Amino-5-oxopentanoate (R02272, EC 5.4.3.8). Catalysed by glutamate-1-semialdehyde 2,1-aminomutase: hemL (BN159_3915).
Step 3: 5-Aminolevulinate => Porphobilinogen. 2 5-Aminolevulinate <=> Porphobilinogen + 2 H2O (R00036, EC 4.2.1.24). Catalysed by porphobilinogen synthase: hemB (BN159_3975).
Step 4: Porphobilinogen => Hydroxymethylbilane. 4 Porphobilinogen + H2O <=> Hydroxymethylbilane + 4 Ammonia (R00084, EC 2.5.1.61). Catalysed by hydroxymethylbilane synthase: hemC2 (BN159_8330), BN159_7764, hemC1 (BN159_3978).
Step 5: Hydroxymethylbilane => Uroporphyrinogen III. Hydroxymethylbilane <=> Uroporphyrinogen III + H2O (R03165, EC 4.2.1.75). Catalysed by uroporphyrinogen-III synthase: BN159_5330; uroporphyrinogen III methyltransferase / synthase: BN159_3977.
Step 6: Uroporphyrinogen III => Coproporphyrinogen III. Uroporphyrinogen III <=> Coproporphyrinogen III + 4 CO2 (R03197, EC 4.1.1.37). Catalysed by uroporphyrinogen decarboxylase: hemE (BN159_2390).
Step 7: Coproporphyrinogen III => Coproporphyrin III. Coproporphyrinogen III + 3 Oxygen <=> Coproporphyrin III + 3 Hydrogen peroxide (R04178, EC 1.3.3.15). Catalysed by protoporphyrinogen/coproporphyrinogen III oxidase: BN159_2385.
Step 8: Coproporphyrin III => Fe-coproporphyrin III. Fe-coproporphyrin III + 2 H+ <=> Coproporphyrin III + Fe2+ (R11329, EC 4.99.1.9). Catalysed by protoporphyrin/coproporphyrin ferrochelatase: hemH (BN159_2596).
Step 9: Fe-coproporphyrin III => Heme. Fe-coproporphyrin III + 2 Hydrogen peroxide <=> Heme + 2 CO2 + 4 H2O (R11522, EC 1.3.98.5). Catalysed by hydrogen peroxide-dependent heme synthase: BN159_2384.

[Reaction sequence 3]
Step 1: L-Glutamyl-tRNA(Glu) => (S)-4-Amino-5-oxopentanoate. Reaction R04109 (hemA), as in step 1 of reaction sequence 2.
Step 2: (S)-4-Amino-5-oxopentanoate => 5-Aminolevulinate. Reaction R02272 (hemL), as in step 2 of reaction sequence 2.
Step 3: 5-Aminolevulinate => Porphobilinogen. Reaction R00036 (hemB), as in step 3 of reaction sequence 2.
Step 4: Porphobilinogen => Hydroxymethylbilane. Reaction R00084 (hemC2, BN159_7764, hemC1), as in step 4 of reaction sequence 2.
Step 5: Hydroxymethylbilane => Uroporphyrinogen III. Reaction R03165 (BN159_5330, BN159_3977), as in step 5 of reaction sequence 2.
Step 6: Uroporphyrinogen III => Precorrin 2. 2 S-Adenosyl-L-methionine + Uroporphyrinogen III <=> 2 S-Adenosyl-L-homocysteine + Precorrin 2 (R03194, EC 2.1.1.107). Catalysed by uroporphyrin-III C-methyltransferase / precorrin-2 dehydrogenase / sirohydrochlorin ferrochelatase: BN159_7031; uroporphyrinogen III methyltransferase / synthase: BN159_3977.
Step 7: Precorrin 2 => Sirohydrochlorin. Precorrin 2 + NAD+ <=> Sirohydrochlorin + NADH + H+ (R03947, EC 1.3.1.76). Catalysed by uroporphyrin-III C-methyltransferase / precorrin-2 dehydrogenase / sirohydrochlorin ferrochelatase: BN159_7031.
Step 8: Sirohydrochlorin => Siroheme. Siroheme + 2 H+ <=> Fe2+ + Sirohydrochlorin (R02864, EC 4.99.1.4). Catalysed by uroporphyrin-III C-methyltransferase / precorrin-2 dehydrogenase / sirohydrochlorin ferrochelatase: BN159_7031.

[Reaction sequence 4 (genes listed for only part of it)]
Step 1: Uroporphyrinogen III => Precorrin 2. Reaction R03194 (BN159_7031, BN159_3977), as in step 6 of reaction sequence 3.
Step 2: Precorrin 2 => Sirohydrochlorin. Reaction R03947 (BN159_7031), as in step 7 of reaction sequence 3.
Step 3: Sirohydrochlorin => Cobalt-sirohydrochlorin. Sirohydrochlorin + Cobalt ion <=> Cobalt-sirohydrochlorin + 2 H+ (R05807, EC 4.99.1.3). Catalysed by sirohydrochlorin cobaltochelatase: cbiX (BN159_6661).
Step 4: Cobalt-sirohydrochlorin => Cobalt-factor III. Cobalt-sirohydrochlorin + S-Adenosyl-L-methionine <=> Cobalt-factor III + S-Adenosyl-L-homocysteine (R05808, EC 2.1.1.151). Catalysed by precorrin-2/cobalt-factor-2 C20-methyltransferase: BN159_6667.
Step 5: Cobalt-factor III => Cobalt-precorrin 4. S-Adenosyl-L-methionine + Cobalt-factor III + Reduced acceptor <=> S-Adenosyl-L-homocysteine + Cobalt-precorrin 4 + Acceptor (R11580, EC 2.1.1.272). Catalysed by cobalt-precorrin 5A hydrolase / cobalt-factor III methyltransferase / precorrin-3B C17-methyltransferase: BN159_6663.
Step 6: Cobalt-precorrin 4 => Cobalt-precorrin 5A. Cobalt-precorrin 4 + S-Adenosyl-L-methionine <=> Cobalt-precorrin 5A + S-Adenosyl-L-homocysteine (R05810, EC 2.1.1.271). Catalysed by precorrin-4/cobalt-precorrin-4 C11-methyltransferase: cbiF (BN159_6665).
Step 7: Cobalt-precorrin 5A => Cobalt-precorrin 5B. Cobalt-precorrin 5A + H2O <=> Cobalt-precorrin 5B + Acetaldehyde (R07772, EC 3.7.1.12). Catalysed by cobalt-precorrin 5A hydrolase / cobalt-factor III methyltransferase / precorrin-3B C17-methyltransferase: BN159_6663.
Step 8: Cobalt-precorrin 5B => Cobalt-precorrin 6. Reaction R07773. No gene is listed for this step.
Step 9: Cobalt-precorrin 6 => Cobalt-dihydro-precorrin 6. Cobalt-precorrin 6 + NADH + H+ <=> Cobalt-dihydro-precorrin 6 + NAD+ (R05812, EC 1.3.1.106). Catalysed by precorrin-6A/cobalt-precorrin-6A reductase: cobK (BN159_1554).
Step 10: Cobalt-dihydro-precorrin 6 => Cobalt-precorrin 7. Cobalt-dihydro-precorrin 6 + S-Adenosyl-L-methionine <=> Cobalt-precorrin 7 + S-Adenosyl-L-homocysteine + CO2 (R07774, EC 2.1.1.196). Catalysed by precorrin-6B C5,15-methyltransferase / cobalt-precorrin-6B C5,C15-methyltransferase: BN159_7028, cobL1 (BN159_6664).
Step 11: Cobalt-precorrin 7 => Cobalt-precorrin 8. Cobalt-precorrin 7 + S-Adenosyl-L-methionine <=> Cobalt-precorrin 8 + S-Adenosyl-L-homocysteine (R07775, EC 2.1.1.289). Catalysed by precorrin-6B C5,15-methyltransferase / cobalt-precorrin-6B C5,C15-methyltransferase: BN159_7028, cobL1.
Step 12: Cobalt-precorrin 8 <=> Cobyrinate (R05814, EC 5.4.99.60). Catalysed by precorrin-8X/cobalt-precorrin-8 methylmutase: BN159_6662.
Step 13: Cobyrinate => Cob(II)yrinate a,c diamide. Reaction R05815. No gene is listed for this step.

[Reaction sequence 5 (genes listed for only part of it)]
Step 1: L-Glutamate => L-Glutamyl-tRNA(Glu). tRNA(Glu) + L-Glutamate + ATP <=> L-Glutamyl-tRNA(Glu) + Diphosphate + AMP (R05578, EC 6.1.1.17). Catalysed by glutamyl-tRNA synthetase: gltX (BN159_2849).
Step 2: L-Glutamyl-tRNA(Glu) => (S)-4-Amino-5-oxopentanoate. Reaction R04109 (hemA), as in step 1 of reaction sequence 2.
Step 3: (S)-4-Amino-5-oxopentanoate => 5-Aminolevulinate. Reaction R02272 (hemL), as in step 2 of reaction sequence 2.
Step 4: 5-Aminolevulinate => Porphobilinogen. Reaction R00036 (hemB), as in step 3 of reaction sequence 2.
Step 5: Porphobilinogen => Hydroxymethylbilane. Reaction R00084 (hemC2, BN159_7764, hemC1), as in step 4 of reaction sequence 2.
Step 6: Hydroxymethylbilane => Uroporphyrinogen III. Reaction R03165 (BN159_5330, BN159_3977), as in step 5 of reaction sequence 2.
Step 7: Uroporphyrinogen III => Coproporphyrinogen III. Reaction R03197 (hemE), as in step 6 of reaction sequence 2.
Step 8: Coproporphyrinogen III => Protoporphyrinogen IX. Reaction R03220 or R06895. No gene is listed for this step.
Step 9: Protoporphyrinogen IX => Protoporphyrin. Protoporphyrinogen IX + 3 Oxygen <=> Protoporphyrin + 3 Hydrogen peroxide (R03222, EC 1.3.3.4). Catalysed by protoporphyrinogen/coproporphyrinogen III oxidase: BN159_2385. Alternatively: Protoporphyrinogen IX + 3 Quinone <=> Protoporphyrin + 3 Hydroquinone (R09489, EC 1.3.5.3). Catalysed by menaquinone-dependent protoporphyrinogen oxidase: BN159_8133.
Step 10: Protoporphyrin => Heme. Protoporphyrin + Fe2+ <=> Heme + 2 H+ (R00310, EC 4.98.1.1). Catalysed by protoporphyrin/coproporphyrin ferrochelatase: hemH.

[Reaction sequence 6 (genes listed for only part of it)]
Step 1: Uroporphyrinogen III => Precorrin 2. Reaction R03194 (BN159_7031, BN159_3977), as in step 6 of reaction sequence 3.
Step 2: Precorrin 2 => Precorrin 3A. S-Adenosyl-L-methionine + Precorrin 2 <=> S-Adenosyl-L-homocysteine + Precorrin 3A + H+ (R03948, EC 2.1.1.130). Catalysed by precorrin-2/cobalt-factor-2 C20-methyltransferase: BN159_6667.
Step 3: Precorrin 3A => Precorrin 3B. Reaction R05217. No gene is listed for this step.
Step 4: Precorrin 3B => Precorrin 4. S-Adenosyl-L-methionine + Precorrin 3B <=> S-Adenosyl-L-homocysteine + Precorrin 4 (R05180, EC 2.1.1.131). Catalysed by cobalt-precorrin 5A hydrolase / cobalt-factor III methyltransferase / precorrin-3B C17-methyltransferase: BN159_6663.
Step 5: Precorrin 4 => Precorrin 5. S-Adenosyl-L-methionine + Precorrin 4 <=> S-Adenosyl-L-homocysteine + Precorrin 5 (R05181, EC 2.1.1.133). Catalysed by precorrin-4/cobalt-precorrin-4 C11-methyltransferase: cbiF.
Step 6: Precorrin 5 => Precorrin 6X. Precorrin 6X + Acetate + S-Adenosyl-L-homocysteine <=> Precorrin 5 + S-Adenosyl-L-methionine + H2O (R05219, EC 2.1.1.152). Catalysed by precorrin-6A synthase: cobF (BN159_1551).
Step 7: Precorrin 6X => Precorrin 6Y. Precorrin 6Y + NADP+ <=> Precorrin 6X + NADPH + H+ (R05150, EC 1.3.1.54). Catalysed by precorrin-6A/cobalt-precorrin-6A reductase: cobK.
Step 8: Precorrin 6Y => Precorrin 8X. 2 S-Adenosyl-L-methionine + Precorrin 6Y <=> 2 S-Adenosyl-L-homocysteine + Precorrin 8X + CO2 (R05149, EC 2.1.1.132). Catalysed by precorrin-6B C5,15-methyltransferase / cobalt-precorrin-6B C5,C15-methyltransferase: BN159_7028, cobL1.
Step 9: Precorrin 8X <=> Hydrogenobyrinate (R05177, EC 5.4.99.61). Catalysed by precorrin-8X/cobalt-precorrin-8 methylmutase: BN159_6662.
Step 10: Hydrogenobyrinate => Hydrogenobyrinate a,c diamide. Reaction R05224. No gene is listed for this step.
Step 11: Hydrogenobyrinate a,c diamide => Cob(II)yrinate a,c diamide. Hydrogenobyrinate a,c diamide + Cobalt ion + ATP + H2O <=> Cob(II)yrinate a,c diamide + Orthophosphate + ADP + H+ (R05227, EC 6.6.1.2). Catalysed by cobaltochelatase CobN: cobN (BN159_6671).

[Further reactions]
* Cob(I)yrinate a,c diamide => Adenosyl cobyrinate a,c diamide. Cob(I)yrinate a,c diamide + ATP <=> Adenosyl cobyrinate a,c diamide + Triphosphate (R05220, EC 2.5.1.17). Catalysed by cob(I)alamin adenosyltransferase: BN159_3031; cob(I)alamin adenosyltransferase: cobA.
* Uroporphyrinogen I => Coproporphyrinogen I. Uroporphyrinogen I <=> Coproporphyrinogen I + 4 CO2 (R04972, EC 4.1.1.37). Catalysed by uroporphyrinogen decarboxylase: hemE.
* Protoporphyrin => Magnesium protoporphyrin. ATP + Protoporphyrin + Magnesium cation + H2O <=> ADP + Orthophosphate + Magnesium protoporphyrin + 2 H+ (R03877, EC 6.6.1.1). Catalysed by magnesium chelatase subunit D: BN159_4012, BN159_6670; magnesium chelatase subunit I: BN159_4013.
* Fe2+ => Fe3+. Oxygen + 4 Fe2+ + 4 H+ <=> 4 Fe3+ + 2 H2O (R00078, EC 1.16.3.1). Catalysed by bacterioferritin: bfr (BN159_6325); multicopper oxidase: BN159_1431.
* Biliverdin => Bilirubin. Bilirubin + Oxidised coenzyme F420-(gamma-Glu)n <=> Biliverdin + Reduced coenzyme F420-(gamma-Glu)n (R12481, EC 1.3.98.-). Catalysed by F420H(2)-dependent biliverdin reductase: BN159_4240.
* Heme => Heme O. Heme + H2O + trans,trans-Farnesyl diphosphate <=> Heme O + Diphosphate (R07411, EC 2.5.1.141). Catalysed by heme o synthase: ctaB (BN159_6556).
* Heme O => Heme A. Heme O + H2O + 2 Acceptor <=> Heme A + 2 Reduced acceptor (R07412, EC 1.17.99.9). Catalysed by heme a synthase: BN159_6560.
* Heme => Biliverdin + Fe2+. Heme + 6 Reduced ferredoxin + 3 Oxygen + 6 H+ <=> Biliverdin + Fe2+ + CO + 6 Oxidized ferredoxin + 3 H2O (R11579, EC 1.14.15.20). Catalysed by heme oxygenase (biliverdin-producing, ferredoxin): BN159_6162.
* Cob(I)alamin => Cobamide coenzyme. ATP + Cob(I)alamin <=> Triphosphate + Cobamide coenzyme (R01492, EC 2.5.1.17). Catalysed by cob(I)alamin adenosyltransferase: BN159_3031; cob(I)alamin adenosyltransferase: cobA.
* Cobinamide => Adenosyl cobinamide. ATP + Cobinamide <=> Triphosphate + Adenosyl cobinamide (R07268, EC 2.5.1.17). Catalysed by cob(I)alamin adenosyltransferase: BN159_3031; cob(I)alamin adenosyltransferase: cobA.

This pathway is Porphyrin metabolism - Streptomyces davaonensis.
KEGG pathway sdv00860
Class: Metabolism > Metabolism of cofactors and vitamins

[Modules complete in this genome]
* Cobalamin biosynthesis, cobyrinate a,c-diamide => cobalamin (M00122)
* Siroheme biosynthesis, glutamyl-tRNA => siroheme (M00846)
* Heme biosynthesis, bacteria, glutamyl-tRNA => coproporphyrin III => heme (M00926)
